Organism: Oryza brachyantha
Source: MapMan bin assignment (PLAZA 5.0)

Pipecolate oxidase (4):
OB01G22290, OB01G23010, OB09G21750, OB12G22080

MapMan bin: External stimuli response > pathogen > defense mechanisms > systemic acquired resistance (SAR) > pipecolic acid metabolism
Identifier: 26.9.3.1.5
Parent bin: External stimuli response > pathogen > defense mechanisms > systemic acquired resistance (SAR)
Child terms with annotated genes: External stimuli response > pathogen > defense mechanisms > systemic acquired resistance (SAR) > pipecolic acid metabolism > pipecolate oxidase (SOX) (4)
